L-leucine biosynthesis in Agromyces ramosus

Class: Amino-acid biosynthesis. Proteins placed by automatic annotation (unreviewed entries).

Sub-pathway: L-leucine from 3-methyl-2-oxobutanoate
Step 1 of 4: 2-isopropylmalate synthase (EC 2.3.3.13). Genes: leuA (EV187_2227, A0A4Q7MER2)
  3-methyl-2-oxobutanoate + acetyl-CoA + H2O = (2S)-2-isopropylmalate + CoA + H(+) [RHEA:21524]
Step 2 of 4: 3-isopropylmalate dehydratase (EC 4.2.1.33). Genes: leuC (EV187_1700, A0A4Q7MHP5), leuD (EV187_1701, A0A4V2EZC3)
  (2R,3S)-3-isopropylmalate = (2S)-2-isopropylmalate [RHEA:32287]
Step 3 of 4: 3-isopropylmalate dehydrogenase (EC 1.1.1.85). Genes: leuB (EV187_1676, A0A4Q7MEM4)
  (2R,3S)-3-isopropylmalate + NAD(+) = 4-methyl-2-oxopentanoate + CO2 + NADH [RHEA:32271]
Step 4 of 4: branched-chain-amino-acid transaminase (EC 2.6.1.42). Genes: EV187_1677 (A0A4Q7MFT0)
  L-leucine + 2-oxoglutarate = 4-methyl-2-oxopentanoate + L-glutamate [RHEA:18321]
  L-valine + 2-oxoglutarate = 3-methyl-2-oxobutanoate + L-glutamate [RHEA:24813]
  L-isoleucine + 2-oxoglutarate = (S)-3-methyl-2-oxopentanoate + L-glutamate [RHEA:24801]
